EMBL GEMs Mycobacterium holsaticum M7: Transport, Outer Membrane
Organism: Mycobacterium holsaticum M7
10 reactions.
The model file names no subsystems; reactions are grouped by the subsystem or pathway that their identifiers have in BiGG, VMH, KEGG or MetaCyc, so a group may be only a fragment of its pathway.

1. Fatty acid (dodecanoate) transport via facilitated irreversible diffusion (extracellular to periplasm) (DDCAtexi)
   Dodecanoate (n-C12:0) [extracellular space] → Dodecanoate (n-C12:0) [periplasm]

2. 4-hydroxyphenylacetate transport via diffusion (extracellular to periplasm) (HPAtex)
   4-Hydroxyphenylacetate [extracellular space] ⇌ 4-Hydroxyphenylacetate [periplasm]

3. Octadecanoate transport via facilitated irreversible diffusion (extracellular to periplasm) (OCDCAtexi)
   Octadecanoate (n-C18:0) [extracellular space] → Octadecanoate (n-C18:0) [periplasm]

4. Octadecenoate (n-C18:1) transport via facilitated irreversible diffusion (extracellular to periplasm) (OCDCEAtexi)
   Octadecenoate (n-C18:1) [extracellular space] → Octadecenoate (n-C18:1) [periplasm]

5. Protoheme transport irreversible out via diffusion (periplasm to extracellular) (PHEMEtiex)
   Protoheme [periplasm] → Protoheme [extracellular space]

6. P Xylt1 (P_Xylt1)
   P-methyltoluene [extracellular space] ⇌ P-methyltoluene [periplasm]

7. Salmochelin S4 Fe III transport via ton system extracellular (SALCHS4FEtonex)
   H+ [periplasm] + Salmochelin-S4-Fe-III [extracellular space] → H+ [cytosol] + Salmochelin-S4-Fe-III [periplasm]

8. Tetradecanoate transport via facilitated irreversible diffusion (extracellular to periplasm) (TTDCAtexi)
   Tetradecanoate (n-C14:0) [extracellular space] → Tetradecanoate (n-C14:0) [periplasm]

9. Tetradecenoate transport via facilitated irreversible diffusion (extracellular to periplasm) (TTDCEAtexi)
   Tetradecenoate (n-C14:1) [extracellular space] → Tetradecenoate (n-C14:1) [periplasm]

10. Vanillate transport via diffusion  extracellular to periplasm (VANLTtex)
   Vanillate [extracellular space] ⇌ Vanillate [periplasm]